A KEGG organism pathway
Organism: Kluyvera sp. CRP (Prokaryotes > Bacteria > Enterobacteria > Kluyvera)
Derived from the reference map by orthology, which does not show that the pathway is active here.

Reactions
Daidzin => Daidzein. Daidzin + H2O <=> Daidzein + beta-D-Glucose (R13051, EC 3.2.1.21). Catalysed by beta-glucosidase: K7B04_15785, bglX (K7B04_21375).
Genistin => Genistein. Genistin + H2O <=> Genistein + beta-D-Glucose (R13052, EC 3.2.1.21). Catalysed by beta-glucosidase: K7B04_15785, bglX.
Rutin => Isoquercitrin. Rutin + H2O <=> Isoquercitrin + beta-L-Rhamnose (R13063, EC 3.2.1.40). Catalysed by alpha-L-rhamnosidase: K7B04_23455.
Isoquercitrin => Quercetin. Isoquercitrin + H2O <=> Quercetin + beta-D-Glucose (R13065, EC 3.2.1.21). Catalysed by beta-glucosidase: K7B04_15785, bglX.
Naringin => Naringenin 7-O-beta-D-glucoside. Naringin + H2O <=> Naringenin 7-O-beta-D-glucoside + beta-L-Rhamnose (R13064, EC 3.2.1.40). Catalysed by alpha-L-rhamnosidase: K7B04_23455.
Naringenin 7-O-beta-D-glucoside => Naringenin. Naringenin 7-O-beta-D-glucoside + H2O <=> Naringenin + beta-D-Glucose (R13081, EC 3.2.1.21). Catalysed by beta-glucosidase: K7B04_15785, bglX.

Compounds on the reference map, across all species
Oxaloacetate; Quercetin; Naringenin; 4-Hydroxyphenylacetate; Phloretin; Dihydrokaempferol; 3,4-Dihydroxyphenylacetate; Apigenin; Luteolin; Taxifolin; Phloretate; Phloroglucinol; Isoquercitrin; Rutin; Eriodictyol; Kaempferol; Genistein; Naringenin 7-O-beta-D-glucoside; Genistin; Naringin; Daidzein; Daidzin; 3,4-Dihydroxyphenylpropanoate; Puerarin; 4-Hydroxycinnamoylmethane; Equol; Dihydrogenistein; Alphitonin; Maesopsin; (R)-Dihydrodaidzein; (S)-Dihydrodaidzein; (3S,4R)-Tetrahydrodaidzein; O-Desmethylangolensin; 6'-Hydroxy-O-desmethylangolensin; 3-Hydroxyphloretin; 5,7,8-Trihydroxy-2-(4-hydroxyphenyl)-2,3-dihydro-4H-chromen-4-one; (2E,4E)-2,4-Dihydroxy-4-[6-(4-hydroxyphenyl)-2,4-dioxodihydro-2H-pyran-3(4H)-ylidene]but-2-enoate; 5-(4-Hydroxyphenyl)-3-oxovalero-delta-lactone; 5-Hydroxy-5-(4-hydroxyphenyl)-3-oxopentanoate; 4-Hydroxy-4-(4-hydroxyphenyl)-butan-2-one

The pathway described above: Degradation of flavonoids - Kluyvera sp. CRP
KEGG pathway klu00946
Class: Metabolism > Biosynthesis of other secondary metabolites

Flavonoids are polyphenolic compounds with the C6-C3-C6 skeleton structure. Natural flavonoids, including their O-glycoside and C-glycoside forms, are synthesized as plant secondary metabolites and thus ubiquitously found in foods of plant origin. Because of the potential health benefits of dietary flavonoids, there has been much interest in characterizing the involvement of gut microbiome and identifying key metabolites and their interactions. For example, equol metabolized from soy products is known to have estrogenic activity.

Related pathways
Citrate cycle (TCA cycle)
